# Cell cycle organisation > germline development > embryogenesis

Organism: Vanilla planifolia
Source: MapMan bin assignment (PLAZA 5.0)

Cell cycle organisation > germline development > embryogenesis > regulatory factor (GEX1) (1):
HPP92_013124

Cell cycle organisation > germline development > embryogenesis > regulatory factor (GEX3) (1):
HPP92_020267

Cell cycle organisation > germline development > embryogenesis > regulatory factor (GCD1) (1):
HPP92_015460

Cell cycle organisation > germline development > embryogenesis > E3 ubiquitin protein ligase (RHF) (3):
HPP92_013284 HPP92_013300 HPP92_018632

Identifier: 13.7.4
Parent bin: Cell cycle organisation > germline development
Child terms with annotated genes: Cell cycle organisation > germline development > embryogenesis > regulatory factor (GEX1) (1); Cell cycle organisation > germline development > embryogenesis > regulatory factor (GEX3) (1); Cell cycle organisation > germline development > embryogenesis > regulatory factor (GCD1) (1); Cell cycle organisation > germline development > embryogenesis > E3 ubiquitin protein ligase (RHF) (3)
